# ARPC3
Organism: Homo sapiens

Predicted complexes listed under this subunit:
- SPTBN2, ARPC3, GNAI2, BASP1, SPTBN1, DST, SPTAN1 [hu.MAP3]
- ARPC3, TSLIG3B, LRCH2, DOCK8, EFHD2, DOCK7, ACTR3B [hu.MAP]